A KEGG organism pathway
Organism: Microbacterium paraoxydans (Prokaryotes > Bacteria > Actinomycetota > Microbacterium)
The steps and any description are KEGG's general ones. This genome's genes are matched to them by orthology.

Reaction sequence 1:
Step 1: Ammonia => L-Glutamine. ATP + L-Glutamate + Ammonia <=> ADP + Orthophosphate + L-Glutamine (R00253, EC 6.3.1.2). Catalysed by glutamine synthetase: glnA (IZR02_08850), glnA (IZR02_08905).
Step 2: L-Glutamine => Carbamoyl phosphate. 2 ATP + L-Glutamine + HCO3- + H2O <=> 2 ADP + Orthophosphate + L-Glutamate + Carbamoyl phosphate (R00575, EC 6.3.5.5). Catalysed by carbamoyl-phosphate synthase large subunit: IZR02_04115, carB (IZR02_08330); carbamoyl-phosphate synthase small subunit: carA (IZR02_08335).
Step 3: Carbamoyl phosphate => L-Citrulline. Carbamoyl phosphate + L-Ornithine <=> Orthophosphate + L-Citrulline (R01398, EC 2.1.3.3). Catalysed by ornithine carbamoyltransferase: argF (IZR02_10710).
Step 4: L-Citrulline => N-(L-Arginino)succinate. ATP + L-Citrulline + L-Aspartate <=> AMP + Diphosphate + N-(L-Arginino)succinate (R01954, EC 6.3.4.5). Catalysed by argininosuccinate synthase: argG (IZR02_00365).
Step 5: N-(L-Arginino)succinate => L-Arginine. N-(L-Arginino)succinate <=> Fumarate + L-Arginine (R01086, EC 4.3.2.1). Catalysed by argininosuccinate lyase: argH (IZR02_10705).
Step 6: L-Arginine => CO2 + Ammonia. L-Arginine + 2 H2O <=> L-Ornithine + CO2 + 2 Ammonia (R13308, EC 3.5.3.27). Catalysed by arginine dihydrolase: IZR02_14660.

Reaction sequence 2:
Step 1: L-Glutamate => N-Acetyl-L-glutamate. Acetyl-CoA + L-Glutamate <=> CoA + N-Acetyl-L-glutamate (R00259, EC 2.3.1.1). Catalysed by amino-acid N-acetyltransferase: IZR02_14405; glutamate N-acetyltransferase / amino-acid N-acetyltransferase: argJ (IZR02_10725).
Step 2: N-Acetyl-L-glutamate => N-Acetyl-L-glutamate 5-phosphate. ATP + N-Acetyl-L-glutamate <=> ADP + N-Acetyl-L-glutamate 5-phosphate (R02649, EC 2.7.2.8). Catalysed by acetylglutamate kinase: argB (IZR02_10720).
Step 3: N-Acetyl-L-glutamate 5-phosphate => N-Acetyl-L-glutamate 5-semialdehyde. N-Acetyl-L-glutamate 5-semialdehyde + Orthophosphate + NADP+ <=> N-Acetyl-L-glutamate 5-phosphate + NADPH + H+ (R03443, EC 1.2.1.38). Catalysed by N-acetyl-gamma-glutamyl-phosphate reductase: IZR02_10730.
Step 4: N-Acetyl-L-glutamate 5-semialdehyde => N-Acetylornithine. N-Acetylornithine + 2-Oxoglutarate <=> N-Acetyl-L-glutamate 5-semialdehyde + L-Glutamate (R02283, EC 2.6.1.11). Catalysed by acetylornithine/N-succinyldiaminopimelate aminotransferase: IZR02_10715.
Step 5: N-Acetylornithine <=> L-Ornithine. N-Acetylornithine + L-Glutamate <=> L-Ornithine + N-Acetyl-L-glutamate (R02282, EC 2.3.1.35). Catalysed by glutamate N-acetyltransferase / amino-acid N-acetyltransferase: argJ.

Further reactions:
  L-Arginine => L-Ornithine + Urea. L-Arginine + H2O <=> L-Ornithine + Urea (R00551, EC 3.5.3.1). Catalysed by arginase: IZR02_03145, IZR02_06220, IZR02_08160.
  L-Glutamate <=> Ammonia. L-Glutamate + NADP+ + H2O <=> 2-Oxoglutarate + Ammonia + NADPH + H+ (R00248, EC 1.4.1.4). Catalysed by glutamate dehydrogenase (NADP+): gdhA (IZR02_04995).
  L-Glutamine => Ammonia. L-Glutamine + H2O <=> L-Glutamate + Ammonia (R00256, EC 3.5.1.2, 6.3.5.5). Catalysed by glutaminase: glsA (IZR02_05480); carbamoyl-phosphate synthase large subunit: IZR02_04115, carB; carbamoyl-phosphate synthase small subunit: carA; phosphoribosylformylglycinamidine synthase subunit PurQ / glutaminase: purQ (IZR02_01865).
  2-Oxoglutarate => L-Glutamate. L-Alanine + 2-Oxoglutarate <=> Pyruvate + L-Glutamate (R00258, EC 2.6.1.2). Catalysed by alanine-synthesizing transaminase: IZR02_06020, IZR02_13745.
  2-Oxoglutarate => L-Glutamate. L-Aspartate + 2-Oxoglutarate <=> Oxaloacetate + L-Glutamate (R00355, EC 2.6.1.1). Catalysed by aspartate aminotransferase: IZR02_12910.

This pathway is Arginine biosynthesis - Microbacterium paraoxydans.
KEGG pathway mpao00220
Class: Metabolism > Amino acid metabolism

Modules complete in this genome:
  Ornithine biosynthesis, glutamate => ornithine (M00028)
  Arginine biosynthesis, ornithine => arginine (M00844)
  Ornithine-ammonia cycle (M00978)
